One subsystem of Gut microbiome atlas model msp_0448, a genome-scale metabolic model of unclassified Lachnospiraceae (metagenomic species pangenome msp_0448): 5 reactions.
The model file names no subsystems; reactions are grouped by the subsystem or pathway that their identifiers have in BiGG, VMH, KEGG or MetaCyc, so a group may be only a fragment of its pathway.

- 2 H2O + ATP + 5-Oxoproline → ADP + Phosphate + L-Glutamate + H+ in the cytosol. 5-Oxoproline amidohydrolase (ATP-hydrolysing) (EC 3.5.2.9), no gene assigned.
- H2O + GSH ⇌ L-Glutamate + Cys-Gly in the cytosol. glutathione hydralase (periplasmic) (EC 2.3.2.2, 3.4.11.4), no gene assigned.
- H2O + Cys-Gly ⇌ Glycine + L-Cysteine in the cytosol. membrane alanyl aminopeptidase (EC 3.4.11.2, 3.4.11.1, 3.4.11.23, 3.4.13.3), no gene assigned.
- H2O + 2'-Deoxyribonucleoside diphosphate + Tryparedoxin disulfide → 2 H+ + Ribonucleoside diphosphate + Tryparedoxin in the cytosol. 2'-deoxyribonucleoside-diphosphate:tryparedoxin-disulfide (EC 1.17.4.1), no gene assigned.
- TSH + Ribonucleoside diphosphate → H2O + TSST + 2'-Deoxyribonucleoside diphosphate in the cytosol. 2'-deoxyribonucleoside-diphosphate:trypanothione-disulfide (EC 1.17.4.1), no gene assigned.

Subsystem: Glutathione metabolism